A KEGG organism pathway
Organism: Exiguobacterium acetylicum (Prokaryotes > Bacteria > Bacilli > Exiguobacterium)
Projected from a reference pathway through KEGG orthologs, so not all of it need apply to this organism.

[Reactions]
  1-Hydroxymethylnaphthalene => 1-Naphthaldehyde. 1-Hydroxymethylnaphthalene + NAD+ <=> 1-Naphthaldehyde + NADH + H+ (R06917, EC 1.1.1.1). Catalysed by alcohol dehydrogenase: KKI46_09450; S-(hydroxymethyl)glutathione dehydrogenase / alcohol dehydrogenase: KKI46_12175; acetaldehyde dehydrogenase / alcohol dehydrogenase: adhE (KKI46_06540).
  (2-Naphthyl)methanol => 2-Naphthaldehyde. (2-Naphthyl)methanol + NAD+ <=> 2-Naphthaldehyde + NADH + H+ (R06927, EC 1.1.1.1). Catalysed by alcohol dehydrogenase: KKI46_09450; S-(hydroxymethyl)glutathione dehydrogenase / alcohol dehydrogenase: KKI46_12175; acetaldehyde dehydrogenase / alcohol dehydrogenase: adhE.

Name of this pathway: Naphthalene degradation - Exiguobacterium acetylicum
KEGG pathway eace00626
Class: Metabolism > Xenobiotics biodegradation and metabolism
